A KEGG organism pathway
Organism: Pituophis catenifer annectens (San Diego gophersnake) (Eukaryotes > Animals > Reptiles > Squamata)
The steps and any description are KEGG's general ones. This genome's genes are matched to them by orthology.

Reaction sequence 1:
Step 1: 3-Phospho-D-glycerate <=> 3-Phosphonooxypyruvate. 3-Phospho-D-glycerate + NAD+ <=> 3-Phosphonooxypyruvate + NADH + H+ (R01513, EC 1.1.1.95). Catalysed by D-3-phosphoglycerate dehydrogenase / 2-oxoglutarate reductase: PHGDH (139314900).
Step 2: 3-Phosphonooxypyruvate <=> O-Phospho-L-serine. O-Phospho-L-serine + 2-Oxoglutarate <=> 3-Phosphonooxypyruvate + L-Glutamate (R04173, EC 2.6.1.52). Catalysed by phosphoserine aminotransferase: PSAT1 (139311231).
Step 3: O-Phospho-L-serine => L-Serine. O-Phospho-L-serine + H2O <=> L-Serine + Orthophosphate (R00582, EC 3.1.3.3). Catalysed by phosphoserine phosphatase: PSPH (139308528).

Reaction sequence 2:
Step 1: Choline => Betaine aldehyde. Choline + Acceptor <=> Betaine aldehyde + Reduced acceptor (R01025, EC 1.1.99.1). Catalysed by choline dehydrogenase: CHDH (139309547).
Step 2: Betaine aldehyde => Betaine. Betaine aldehyde + NAD+ + H2O <=> Betaine + NADH + 2 H+ (R02565, EC 1.2.1.8). Catalysed by aldehyde dehydrogenase family 7 member A1: ALDH7A1 (139311289). Alternatively: Betaine aldehyde + NADP+ + H2O <=> Betaine + NADPH + 2 H+ (R02566, EC 1.2.1.8). Catalysed by aldehyde dehydrogenase family 7 member A1: ALDH7A1.

Reaction sequence 3:
Step 1: Glycine + Lipoylprotein <=> [Protein]-S8-aminomethyldihydrolipoyllysine + CO2 (R03425, EC 1.4.4.2). Catalysed by glycine cleavage system P protein (glycine dehydrogenase): GLDC (139313172).
Step 2: [Protein]-S8-aminomethyldihydrolipoyllysine + Tetrahydrofolate <=> Dihydrolipoylprotein + 5,10-Methylenetetrahydrofolate + Ammonia (R04125, EC 2.1.2.10). Catalysed by glycine cleavage system T protein (aminomethyltransferase): AMT (139312380).
Step 3: Dihydrolipoylprotein => Lipoylprotein. Dihydrolipoylprotein + NAD+ <=> Lipoylprotein + NADH + H+ (R03815, EC 1.8.1.4). Catalysed by dihydrolipoyl dehydrogenase: DLD (139319124).
Step 4: From the substrate of step 2: Glycine + Tetrahydrofolate => Ammonia + 5,10-Methylenetetrahydrofolate. Glycine + Tetrahydrofolate + NAD+ <=> 5,10-Methylenetetrahydrofolate + Ammonia + CO2 + NADH + H+ (R01221, EC 1.4.1.27). Catalysed by glycine cleavage system P protein (glycine dehydrogenase): GLDC; dihydrolipoyl dehydrogenase: DLD; glycine cleavage system T protein (aminomethyltransferase): AMT; glycine cleavage system H protein: GCSH (139323590).

Reaction sequence 4:
Step 1: Betaine => N,N-Dimethylglycine. Betaine + L-Homocysteine <=> N,N-Dimethylglycine + L-Methionine (R02821, EC 2.1.1.5). Catalysed by betaine-homocysteine S-methyltransferase: 139313296.
Step 2: N,N-Dimethylglycine => Sarcosine. N,N-Dimethylglycine + Tetrahydrofolate + Electron-transferring flavoprotein <=> Sarcosine + 5,10-Methylenetetrahydrofolate + Reduced electron-transferring flavoprotein (R01565, EC 1.5.8.4). Catalysed by dimethylglycine dehydrogenase: DMGDH (139311409).
Step 3: Sarcosine => Glycine. Sarcosine + Tetrahydrofolate + Electron-transferring flavoprotein <=> Glycine + 5,10-Methylenetetrahydrofolate + Reduced electron-transferring flavoprotein (R00611, EC 1.5.8.3). Catalysed by sarcosine dehydrogenase: SARDH (139325617).

Reaction sequence 5:
Step 1: L-Arginine => Guanidinoacetate. L-Arginine + Glycine <=> L-Ornithine + Guanidinoacetate (R00565, EC 2.1.4.1). Catalysed by glycine amidinotransferase: GATM (139324015).
Step 2: Guanidinoacetate => Creatine. S-Adenosyl-L-methionine + Guanidinoacetate <=> S-Adenosyl-L-homocysteine + Creatine (R01883, EC 2.1.1.2). Catalysed by guanidinoacetate N-methyltransferase: GAMT (139317303).
Step 3: Creatine => Phosphocreatine. ATP + Creatine <=> ADP + Phosphocreatine (R01881, EC 2.7.3.2). Catalysed by creatine kinase: CKB (139308124), CKMT2 (139313270), CKMT1A (139323808); creatine kinase M-type: CKM (139321285).
Step 4: Phosphocreatine => Creatinine. Phosphocreatine <=> Creatinine + Orthophosphate (R07420). Non-enzymatic.

Reaction sequence 6 (genes listed for only part of it):
Step 1: Betaine => N,N-Dimethylglycine. Reaction R13016. No gene is listed for this step.
Step 2: N,N-Dimethylglycine => Sarcosine. Reaction R01565 (DMGDH), as in step 2 of reaction sequence 4.
Step 3: Sarcosine => Glycine. Reaction R00610 or R12967 or R13029. No gene is listed for this step.
Step 4: Glycine <=> L-Serine. 5,10-Methylenetetrahydrofolate + Glycine + H2O <=> Tetrahydrofolate + L-Serine (R00945, EC 2.1.2.1). Catalysed by glycine hydroxymethyltransferase: SHMT2 (139312851), SHMT1 (139325341).
Step 5: L-Serine => Pyruvate. L-Serine <=> Pyruvate + Ammonia (R00220, EC 4.3.1.17, 4.3.1.19). Catalysed by threonine dehydratase: 139318402; L-serine/L-threonine ammonia-lyase: SDSL (139326457), SDS (139326459), 139326841.

Further reactions:
L-Cystathionine <=> L-Cysteine. L-Cystathionine + H2O <=> L-Cysteine + Ammonia + 2-Oxobutanoate (R01001, EC 4.4.1.1). Catalysed by cystathionine gamma-lyase: CTH (139313966).
Glycine => Glyoxylate. Glycine + H2O + Oxygen <=> Glyoxylate + Ammonia + Hydrogen peroxide (R00366, EC 1.4.3.3). Catalysed by D-amino-acid oxidase: DAO (139321776).
Glycine <=> Sarcosine. S-Adenosyl-L-methionine + Glycine <=> S-Adenosyl-L-homocysteine + Sarcosine (R00367, EC 2.1.1.20). Catalysed by glycine N-methyltransferase: GNMT (139308631).
Glycine <=> L-2-Amino-3-oxobutanoic acid. Acetyl-CoA + Glycine <=> CoA + L-2-Amino-3-oxobutanoic acid (R00371, EC 2.3.1.29). Catalysed by glycine C-acetyltransferase: GCAT (139319092).
Aminoacetone => Methylglyoxal. Aminoacetone + H2O + Oxygen <=> Methylglyoxal + Ammonia + Hydrogen peroxide (R02529, EC 1.4.3.4). Catalysed by monoamine oxidase: 139316631.
Glycine <=> Glyoxylate. Glycine + 2-Oxoglutarate <=> Glyoxylate + L-Glutamate (R00372, EC 2.6.1.44). Catalysed by alanine-glyoxylate transaminase / (R)-3-amino-2-methylpropionate-pyruvate transaminase: AGXT2 (139311501); alanine-glyoxylate transaminase / serine-glyoxylate transaminase / serine-pyruvate transaminase: AGXT (139318418).
Glycine => 5-Aminolevulinate. Succinyl-CoA + Glycine <=> 5-Aminolevulinate + CoA + CO2 (R00830, EC 2.3.1.37). Catalysed by 5-aminolevulinate synthase: ALAS1 (139309583), ALAS2 (139312907).
L-Threonine => 2-Oxobutanoate. L-Threonine <=> 2-Oxobutanoate + Ammonia (R00996, EC 4.3.1.19). Catalysed by threonine dehydratase: 139318402; L-serine/L-threonine ammonia-lyase: SDSL, SDS, 139326841.
L-Threonine => L-2-Amino-3-oxobutanoic acid. L-Threonine + NAD+ <=> L-2-Amino-3-oxobutanoic acid + NADH + H+ (R01465, EC 1.1.1.103). Catalysed by threonine 3-dehydrogenase: 139308593.
L-Serine <=> Hydroxypyruvate. L-Serine + Pyruvate <=> Hydroxypyruvate + L-Alanine (R00585, EC 2.6.1.51). Catalysed by alanine-glyoxylate transaminase / serine-glyoxylate transaminase / serine-pyruvate transaminase: AGXT.
L-Serine <=> Glycine. L-Serine + Glyoxylate <=> Hydroxypyruvate + Glycine (R00588, EC 2.6.1.45). Catalysed by alanine-glyoxylate transaminase / serine-glyoxylate transaminase / serine-pyruvate transaminase: AGXT.
D-Glycerate <=> Hydroxypyruvate. D-Glycerate + NAD+ <=> Hydroxypyruvate + NADH + H+ (R01388, EC 1.1.1.81). Catalysed by glyoxylate/hydroxypyruvate reductase: GRHPR (139311095).
D-Glycerate <=> Hydroxypyruvate. D-Glycerate + NADP+ <=> Hydroxypyruvate + NADPH + H+ (R01392, EC 1.1.1.79, 1.1.1.81). Catalysed by glyoxylate/hydroxypyruvate reductase: GRHPR.
D-Glycerate => 2-Phospho-D-glycerate. D-Glycerate + ATP <=> 2-Phospho-D-glycerate + ADP (R08572, EC 2.7.1.165). Catalysed by glycerate 2-kinase: GLYCTK (139312342).
2-Phospho-D-glycerate <=> 3-Phospho-D-glycerate (R01518, EC 5.4.2.11). Catalysed by 2,3-bisphosphoglycerate-dependent phosphoglycerate mutase: PGAM1 (139317783), PGAM2 (139323071); bisphosphoglycerate/phosphoglycerate mutase: BPGM (139319141).

The pathway described above: Glycine, serine and threonine metabolism - Pituophis catenifer annectens (San Diego gophersnake)
KEGG pathway pcae00260
Class: Metabolism > Amino acid metabolism

Modules complete in this genome:
Serine biosynthesis, glycerate-3P => serine (M00020)
Creatine pathway (M00047)
Betaine biosynthesis, choline => betaine (M00555)
Glycine cleavage system (M00621)
Betaine metabolism, animals, betaine => glycine (M00974)
